Organism: Homo sapiens

Predicted complexes listed under this subunit:
- MORC1, [this subunit] [hu.MAP2, hu.MAP3]

Subunit: MORC2